# Rita1
Organism: Rattus norvegicus (translated from human by orthology)
Evidence: text mining, prediction, high-throughput screens or automatic expansion of pathway diagrams; not curated as such by hand
Identifier: Q2KJ10
Protein name: RBPJ-interacting and tubulin-associated protein 1

Text-mined or predicted regulation:
Transcription factors without a cited paper, each regulates transcription of Rita1: E2f4, Egr1, Fos, Hnf4a, Prdm14, Tfap2c [PAZAR, DoRothEA confidence D]; Mitf [HOCOMOCO, PAZAR, DoRothEA confidence C]; Usf2 [JASPAR, ReMap, DoRothEA confidence C]